Pathway: Phagosome - Sorex fumeus (smoky shrew)
KEGG pathway sfum04145
Organism: Sorex fumeus (smoky shrew) (Eukaryotes > Animals > Mammals > Eulipotyphla)
Genes are placed on KEGG's reference pathway by orthology. The organism may not use every step.
Class: Cellular Processes > Transport and catabolism

Phagocytosis is the process of taking in relatively large particles by a cell, and is a central mechanism in the tissue remodeling, inflammation, and defense against infectious agents. A phagosome is formed when the specific receptors on the phagocyte surface recognize ligands on the particle surface. After formation, nascent phagosomes progressively acquire digestive characteristics. This maturation of phagosomes involves regulated interaction with the other membrane organelles, including recycling endosomes, late endosomes and lysosomes. The fusion of phagosomes and lysosomes releases toxic products that kill most bacteria and degrade them into fragments. However, some bacteria have strategies to escape the bactericidal mechanisms associated with phagocytosis and survive within host phagocytes.

[Interactions and regulation (reference wiring, genes placed by orthology)]
The complex of EEA1 + RAB5A/RAB5B/RAB5C binds PIK3C3.
The complex of DYNC1H1 group (DYNC1H1, DYNC2H1, DYNC1I2, DYNC1I1, DYNC1LI1, DYNC1LI2) + RAB7A/RAB7B + RILP binds the complex of TUBAL3/130020987 [TUBA]/130029682 [TUBA] + TUBB1 group (TUBB1, TUBB2A, TUBB4A, TUBB, TUBB4B, TUBB3, TUBB6, 130017673 [TUBB], 130017731 [TUBB]).
TUBAL3/130020987 [TUBA]/130029682 [TUBA] binds TUBB1 group.

[Genes]
PIK3C3 (130045218): (RefSeq) phosphatidylinositol 3-kinase catalytic subunit type 3 [K00914; EC 2.7.1.137]
PIKFYVE (130020958): (RefSeq) 1-phosphatidylinositol 3-phosphate 5-kinase [K00921; EC 2.7.1.150]
PIK3CA (130020125): (RefSeq) phosphatidylinositol 4,5-bisphosphate 3-kinase catalytic subunit alpha isoform [K00922; EC 2.7.1.153]
PIK3CD (130020360): (RefSeq) phosphatidylinositol 4,5-bisphosphate 3-kinase catalytic subunit delta isoform isoform X1 [K00922; EC 2.7.1.153]
PIK3CB (130030750): (RefSeq) phosphatidylinositol 4,5-bisphosphate 3-kinase catalytic subunit beta isoform [K00922; EC 2.7.1.153]
ALPI (130030242): (RefSeq) intestinal-type alkaline phosphatase [K01077; EC 3.1.3.1]
ALPL (130031493): (RefSeq) alkaline phosphatase, tissue-nonspecific isozyme [K01077; EC 3.1.3.1]
130041646: cathepsin G [K01319; EC 3.4.21.20]
ELANE (130022230): (RefSeq) neutrophil elastase [K01327; EC 3.4.21.37]
PRTN3 (130022229): (RefSeq) myeloblastin [K01350; EC 3.4.21.76]
CTSB (130023544): (RefSeq) cathepsin B [K01363; EC 3.4.22.1]
CTSV (130035486): (RefSeq) cathepsin L2 [K01365; EC 3.4.22.15]
CTSS (130020116): (RefSeq) cathepsin S [K01368; EC 3.4.22.27]
CTSK (130020291): (RefSeq) cathepsin K [K01371; EC 3.4.22.38]
CTSD (130039897): (RefSeq) cathepsin D [K01379; EC 3.4.23.5]
MMP8 (130024324): (RefSeq) neutrophil collagenase [K01402; EC 3.4.24.34]
MMP9 (130030082): (RefSeq) matrix metalloproteinase-9 [K01403; EC 3.4.24.35]
DNM3 (130016654): (RefSeq) dynamin-3 isoform X1 [K01528; EC 3.6.5.5]
DNM1 (130018012): (RefSeq) dynamin-1 isoform X1 [K01528; EC 3.6.5.5]
ATP6V1H (130019141): V-type H+-transporting ATPase subunit H [K02144]
ATP6V1A (130018538): (RefSeq) V-type proton ATPase catalytic subunit A [K02145; EC 7.1.2.2]
ATP6V0D2 (130021347): V-type H+-transporting ATPase subunit d [K02146]
ATP6V0D1 (130043534): V-type H+-transporting ATPase subunit d [K02146]
ATP6V1B2 (130028214): V-type H+-transporting ATPase subunit B [K02147]
ATP6V1B1 (130035822): V-type H+-transporting ATPase subunit B [K02147]
ATP6V1C2 (130031967): V-type H+-transporting ATPase subunit C [K02148]
ATP6V1C1 (130044374): V-type H+-transporting ATPase subunit C [K02148]
ATP6V1D (130041426): V-type H+-transporting ATPase subunit D [K02149]
ATP6V1E2 (130024010): V-type H+-transporting ATPase subunit E [K02150]
ATP6V1E1 (130029200): V-type H+-transporting ATPase subunit E [K02150]
ATP6V1F (130027480): V-type H+-transporting ATPase subunit F [K02151]
130018162: V-type H+-transporting ATPase subunit G [K02152]
ATP6V1G3 (130020172): V-type H+-transporting ATPase subunit G [K02152]
130028042: V-type H+-transporting ATPase subunit G [K02152]
ATP6V1G2 (130035470): V-type H+-transporting ATPase subunit G [K02152]
130038395: V-type H+-transporting ATPase subunit G [K02152]
ATP6V1G1 (130045668): V-type H+-transporting ATPase subunit G [K02152]
ATP6V0E2 (130016038): V-type H+-transporting ATPase subunit e [K02153]
ATP6V0E1 (130021550): V-type H+-transporting ATPase subunit e [K02153]
ATP6V0A4 (130032429): V-type H+-transporting ATPase subunit a [K02154]
ATP6V0A1 (130035106): V-type H+-transporting ATPase subunit a [K02154]
ATP6V0A2 (130039531): V-type H+-transporting ATPase subunit a [K02154]
TCIRG1 (130039828): V-type H+-transporting ATPase subunit a [K02154]
ATP6V0C (130042988): V-type H+-transporting ATPase 16kDa proteolipid subunit [K02155]
PIK3R1 (130021713): (RefSeq) phosphatidylinositol 3-kinase regulatory subunit alpha isoform X1 [K02649]
PIK3R2 (130028969): (RefSeq) phosphatidylinositol 3-kinase regulatory subunit beta [K02649]
PIK3R3 (130039072): (RefSeq) phosphatidylinositol 3-kinase regulatory subunit gamma [K02649]
ATP6V0B (130039107): V-type H+-transporting ATPase 21kDa proteolipid subunit [K03661]
ATP6AP1 (130017941): V-type H+-transporting ATPase S1 subunit [K03662]
C3 (130018868): (RefSeq) complement C3 [K03990]
MBL2 (130029797): (RefSeq) mannose-binding protein C [K03991]
130029921: mannose-binding protein A-like [K03991]
CD14 (130032918): monocyte differentiation antigen CD14 [K04391]
130029695: ras-related C3 botulinum toxin substrate 1-like [K04392]
RAC1 (130036647): (RefSeq) ras-related C3 botulinum toxin substrate 1 [K04392]
DCTN1 (130024693): (RefSeq) dynactin subunit 1 isoform X1 [K04648]
THBS4 (130021747): (RefSeq) thrombospondin-4 [K04659]
COMP (130028608): (RefSeq) cartilage oligomeric matrix protein isoform X1 [K04659]
THBS3 (130032121): (RefSeq) thrombospondin-3 [K04659]
THBS2 (130033268): (RefSeq) thrombospondin-2 [K04659]
CFTR (130027753): (RefSeq) cystic fibrosis transmembrane conductance regulator [K05031; EC 5.6.1.6]
TLR1 (130033992): toll-like receptor 1 [K05398]
TAP1 (130040358): (RefSeq) antigen peptide transporter 1 [K05653; EC 7.4.2.14]
130040299: LOW QUALITY PROTEIN: antigen peptide transporter 2-like [K05654; EC 7.4.2.14]
130040300: antigen peptide transporter 2-like [K05654; EC 7.4.2.14]
ACTG1 (130024947): actin beta/gamma 1 [K05692]
ACTB (130036662): actin beta/gamma 1 [K05692]
130037343: actin beta/gamma 1 [K05692]
ITGB1 (130040360): (RefSeq) integrin beta-1 isoform X1 [K05719]
SYK (130035664): (RefSeq) tyrosine-protein kinase SYK [K05855; EC 2.7.10.2]
130027372: platelet glycoprotein 4-like [K06259]
130027373: platelet glycoprotein 4-like [K06259]
130045011: integrin alpha-M-like [K06461]
FCGR3A (130045076): (RefSeq) low affinity immunoglobulin gamma Fc region receptor III-A [K06463]
ITGB2 (130028632): (RefSeq) integrin beta-2 [K06464]
130045077: LOW QUALITY PROTEIN: low affinity immunoglobulin gamma Fc region receptor III-like [K06472]
ITGA2 (130021304): integrin alpha 2 [K06481]
ITGA5 (130029135): integrin alpha 5 [K06484]
ITGAV (130020910): (RefSeq) integrin alpha-V [K06487]
ITGB3 (130035579): (RefSeq) integrin beta-3 [K06493]
CD63 (130029162): CD63 antigen [K06497]
LAMP2 (130034180): (RefSeq) lysosome-associated membrane glycoprotein 2 isoform X1 [K06528]
LAMP1 (130037844): (RefSeq) lysosome-associated membrane glycoprotein 1 [K06528]
PLA2R1 (130019790): (RefSeq) secretory phospholipase A2 receptor [K06560]
MRC1 (130023948): (RefSeq) macrophage mannose receptor 1 isoform X1 [K06560]
MRC2 (130035096): (RefSeq) C-type mannose receptor 2 [K06560]
130022427: CD209 antigen-like protein E isoform X1 [K06563]
130022431: CD209 antigen-like protein E [K06563]
130022470: CD209 antigen-like protein C [K06563]
130022471: CD209 antigen-like protein C [K06563]
130022472: CD209 antigen-like protein C [K06563]
130022473: CD209 antigen-like protein C [K06563]
130022475: CD209 antigen-like protein 2 [K06563]
130022476: CD209 antigen-like protein 2 [K06563]
130022477: CD209 antigen-like protein 2 [K06563]
ITGB5 (130035237): (RefSeq) integrin beta-5 [K06588]
130035214: patr class I histocompatibility antigen, A-2 alpha chain-like isoform X1 [K06751]
130036101: HLA class I histocompatibility antigen, B alpha chain-like [K06751]
130040417: HLA class II histocompatibility antigen, DM beta chain [K06752]
130018630: protein transport protein Sec61 subunit gamma-like [K07342]
130019265: protein transport protein Sec61 subunit gamma [K07342]
130032035: protein transport protein Sec61 subunit gamma-like [K07342]
SEC61G (130045403): (RefSeq) protein transport protein Sec61 subunit gamma [K07342]
130020987: tubulin alpha-1D chain [K07374]
TUBAL3 (130023978): tubulin alpha chain-like 3 [K07374]
130029682: tubulin alpha-3 chain [K07374]
TUBB1 (130017407): tubulin beta [K07375]
130017673: tubulin beta [K07375]
130017731: tubulin beta [K07375]
TUBB2A (130017732): tubulin beta [K07375]
TUBB4A (130018871): tubulin beta [K07375]
TUBB (130035775): tubulin beta [K07375]
TUBB4B (130040886): tubulin beta [K07375]
TUBB3 (130043815): tubulin beta [K07375]
TUBB6 (130045202): tubulin beta [K07375]
RAC2 (130044849): (RefSeq) ras-related C3 botulinum toxin substrate 2 [K07860]
RAB27A (130024814): (RefSeq) ras-related protein Rab-27A [K07885]
RAB27B (130045356): (RefSeq) ras-related protein Rab-27B [K07886]
RAB5A (130037585): (RefSeq) ras-related protein Rab-5A [K07887]
RAB5B (130029163): (RefSeq) ras-related protein Rab-5B [K07888]
RAB5C (130035410): (RefSeq) ras-related protein Rab-5C [K07889]
RAB7A (130037492): (RefSeq) ras-related protein Rab-7a [K07897; EC 3.6.5.2]
RAB7B (130028422): (RefSeq) ras-related protein Rab-7b [K07898]
130044186: cytochrome b-245 light chain [K08009]
NCF2 (130017302): (RefSeq) neutrophil cytosol factor 2 [K08010]
NCF1 (130045009): (RefSeq) neutrophil cytosol factor 1 [K08011]
NCF4 (130044876): (RefSeq) neutrophil cytosol factor 4 [K08012]
CANX (130024865): (RefSeq) calnexin isoform X1 [K08054]
CALR (130028598): calreticulin [K08057]
PIK3R4 (130037480): (RefSeq) phosphoinositide 3-kinase regulatory subunit 4 [K08333; EC 2.7.11.1]
BECN2 (130016221): (RefSeq) beclin-2 [K08334]
BECN1 (130035352): (RefSeq) beclin-1 [K08334]
ATG12 (130032797): (RefSeq) ubiquitin-like protein ATG12 [K08336]
ATG7 (130037709): (RefSeq) ubiquitin-like modifier-activating enzyme ATG7 [K08337]
ATG5 (130033489): (RefSeq) autophagy protein 5 isoform X1 [K08339]
GABARAP (130024244): (RefSeq) gamma-aminobutyric acid receptor-associated protein [K08341]
GABARAPL1 (130026095): (RefSeq) gamma-aminobutyric acid receptor-associated protein-like 1 [K08341]
GABARAPL2 (130044114): (RefSeq) gamma-aminobutyric acid receptor-associated protein-like 2 [K08341]
130044747: gamma-aminobutyric acid receptor-associated protein-like 2 [K08341]
ATG4B (130017675): (RefSeq) cysteine protease ATG4B isoform X1 [K08342; EC 3.4.22.-]
ATG4D (130028999): (RefSeq) cysteine protease ATG4D [K08342; EC 3.4.22.-]
ATG4C (130031024): (RefSeq) cysteine protease ATG4C isoform X1 [K08342; EC 3.4.22.-]
ATG4A (130034194): (RefSeq) cysteine protease ATG4A isoform X1 [K08342; EC 3.4.22.-]
ATG3 (130018553): (RefSeq) ubiquitin-like-conjugating enzyme ATG3 [K08343]
STX7 (130034597): (RefSeq) syntaxin-7 [K08488]
STX18 (130040840): (RefSeq) syntaxin-18 [K08492]
SNAP23 (130041974): (RefSeq) synaptosomal-associated protein 23 [K08508]
130017683: vesicle-associated membrane protein 7 [K08515]
VAMP7 (130036928): (RefSeq) vesicle-associated membrane protein 7 [K08515]
SEC22B (130029749): (RefSeq) vesicle-trafficking protein SEC22b [K08517]
OLR1 (130026576): (RefSeq) oxidized low-density lipoprotein receptor 1 [K08763]
SEC61B (130026484): (RefSeq) protein transport protein Sec61 subunit beta [K09481]
COLEC12 (130045198): (RefSeq) collectin-12 [K10062]
COLEC11 (130035163): (RefSeq) collectin-11 isoform X1 [K10066]
130029771: pulmonary surfactant-associated protein A-like [K10067]
SFTPD (130029807): (RefSeq) pulmonary surfactant-associated protein D [K10068]
CLEC7A (130027080): (RefSeq) C-type lectin domain family 7 member A isoform X1 [K10074]
M6PR (130042510): cation-dependent mannose-6-phosphate receptor [K10089]
FCN3 (130032070): ficolin [K10104]
FCN2 (130040672): ficolin [K10104]
TLR2 (130028330): (RefSeq) toll-like receptor 2 [K10159]
TLR4 (130045790): (RefSeq) toll-like receptor 4 [K10160]
TLR6 (130033968): (RefSeq) toll-like receptor 6 [K10169]
DYNC1H1 (130023130): dynein cytoplasmic 1 heavy chain [K10413]
DYNC2H1 (130024263): dynein cytoplasmic 2 heavy chain [K10414]
DYNC1I2 (130019635): dynein cytoplasmic 1 intermediate chain [K10415]
DYNC1I1 (130027391): dynein cytoplasmic 1 intermediate chain [K10415]
DYNC1LI1 (130037349): (RefSeq) cytoplasmic dynein 1 light intermediate chain 1 [K10416]
DYNC1LI2 (130043584): (RefSeq) cytoplasmic dynein 1 light intermediate chain 2 isoform X1 [K10416]
DYNC2LI1 (130038781): dynein cytoplasmic 2 light intermediate chain [K10417]
130040922: dynein light chain 1, cytoplasmic-like [K10418]
DYNLRB1 (130030028): (RefSeq) dynein light chain roadblock-type 1 [K10419]
DYNLRB2 (130044205): (RefSeq) dynein light chain roadblock-type 2 [K10419]
DYNLT1 (130034543): dynein light chain Tctex-type 1/3 [K10420]
DYNLT3 (130039395): dynein light chain Tctex-type 1/3 [K10420]
130019357: dynactin 2 [K10424]
DCTN2 (130026803): dynactin 2 [K10424]
DCTN3 (130026448): dynactin 3 [K10425]
DCTN4 (130032938): dynactin 4 [K10426]
DCTN5 (130045959): dynactin 5 [K10427]
DCTN6 (130026127): dynactin 6 [K10428]
MAP1LC3A (130030274): (RefSeq) microtubule-associated proteins 1A/1B light chain 3A [K10435]
MAP1LC3B (130044312): (RefSeq) microtubule-associated proteins 1A/1B light chain 3B [K10435]
MPO (130035835): (RefSeq) myeloperoxidase [K10789; EC 1.11.2.2]
SEC61A2 (130024059): (RefSeq) protein transport protein Sec61 subunit alpha isoform X1 [K10956]
SEC61A1 (130037377): (RefSeq) protein transport protein Sec61 subunit alpha isoform X1 [K10956]
ANPEP (130023549): (RefSeq) aminopeptidase N [K11140; EC 3.4.11.2]
HGS (130024929): (RefSeq) hepatocyte growth factor-regulated tyrosine kinase substrate [K12182]
EEA1 (130024737): (RefSeq) early endosome antigen 1 isoform X1 [K12478]
FCGR2B (130045048): (RefSeq) low affinity immunoglobulin gamma Fc region receptor II-b isoform X1 [K12560]
NOS1 (130039196): (RefSeq) nitric oxide synthase 1 [K13240; EC 1.14.13.39]
STX4 (130044966): (RefSeq) syntaxin-4 isoform X1 [K13502]
VAMP3 (130033453): (RefSeq) vesicle-associated membrane protein 3 [K13505]
STX12 (130031353): (RefSeq) syntaxin-12 [K13813]
CORO1A (130045903): (RefSeq) coronin-1A [K13882]
RILP (130035657): (RefSeq) rab-interacting lysosomal protein isoform X1 [K13883]
MARCO (130026947): (RefSeq) macrophage receptor MARCO [K13884]
SCARB1 (130039565): (RefSeq) scavenger receptor class B member 1 isoform X1 [K13885]
130027241: lysozyme C, milk isozyme-like [K13915; EC 3.2.1.17]
130027242: lysozyme C, milk isozyme-like [K13915; EC 3.2.1.17]
LYZ (130038971): (RefSeq) lysozyme C [K13915; EC 3.2.1.17]
ACTR1A (130029911): centractin [K16575]
ACTR1B (130031825): centractin [K16575]
ACTR10 (130041484): actin-related protein 10 [K16576]
THBS1 (130041584): (RefSeq) thrombospondin-1 [K16857]
LTF (130037627): lactotransferrin [K17283; EC 3.4.21.-]
ATG16L1 (130030562): (RefSeq) autophagy-related protein 16-1 isoform X1 [K17890]
RUBCN (130035427): (RefSeq) run domain Beclin-1-interacting and cysteine-rich domain-containing protein isoform X1 [K19330]
RABGEF1 (130044947): (RefSeq) rab5 GDP/GTP exchange factor [K20131]
OSBPL2 (130017374): (RefSeq) oxysterol-binding protein-related protein 2 [K20174]
OSBPL1A (130045284): (RefSeq) oxysterol-binding protein-related protein 1 isoform X1 [K20174]
VPS11 (130016793): (RefSeq) vacuolar protein sorting-associated protein 11 homolog [K20179]
VPS16 (130030220): (RefSeq) vacuolar protein sorting-associated protein 16 homolog [K20180]
VPS18 (130041762): (RefSeq) vacuolar protein sorting-associated protein 18 homolog [K20181]
130015899: LOW QUALITY PROTEIN: vacuolar protein sorting-associated protein 33A-like [K20182]
130016447: vacuolar protein sorting-associated protein 33A [K20182]
130018271: LOW QUALITY PROTEIN: vacuolar protein sorting-associated protein 33A-like [K20182]
130018813: LOW QUALITY PROTEIN: vacuolar protein sorting-associated protein 33A-like [K20182]
130021554: LOW QUALITY PROTEIN: vacuolar protein sorting-associated protein 33A-like [K20182]
130021557: LOW QUALITY PROTEIN: vacuolar protein sorting-associated protein 33A-like [K20182]
130021670: LOW QUALITY PROTEIN: vacuolar protein sorting-associated protein 33A-like [K20182]
130023740: LOW QUALITY PROTEIN: vacuolar protein sorting-associated protein 33A-like [K20182]
130023891: LOW QUALITY PROTEIN: vacuolar protein sorting-associated protein 33A-like [K20182]
130027097: LOW QUALITY PROTEIN: vacuolar protein sorting-associated protein 33A-like [K20182]
130037410: LOW QUALITY PROTEIN: vacuolar protein sorting-associated protein 33A-like [K20182]
130038615: LOW QUALITY PROTEIN: vacuolar protein sorting-associated protein 33A-like [K20182]
VPS39 (130041968): (RefSeq) vam6/Vps39-like protein isoform X1 [K20183]
VPS41 (130022594): (RefSeq) vacuolar protein sorting-associated protein 41 homolog [K20184]
MON1A (130037335): (RefSeq) vacuolar fusion protein MON1 homolog A isoform X1 [K20195]
MON1B (130044058): (RefSeq) vacuolar fusion protein MON1 homolog B [K20195]
ATG16L2 (130025102): (RefSeq) protein Atg16l2 isoform X1 [K20868]
LCN2 (130018003): lipocalin 2 [K21129]
UVRAG (130025130): (RefSeq) UV radiation resistance-associated gene protein isoform X1 [K21249]
CYBB (130039330): cytochrome b-245 heavy chain [K21421; EC 1.-.-.-]
HVCN1 (130016433): voltage-gated hydrogen channel 1 [K22644]
DNM2 (130028985): (RefSeq) dynamin-2 isoform X1 [K23484; EC 3.6.5.5]
AZU1 (130022228): azurocidin [K24665]
TIMD4 (130022362): T-cell immunoglobulin and mucin domain-containing protein 4 [K26936]
CCZ1 (130036621): (RefSeq) vacuolar fusion protein CCZ1 homolog [K27045]
130042730: GTPase-activating protein and VPS9 domain-containing protein 1 isoform X1 [K27566]
GAPVD1 (130045803): (RefSeq) GTPase-activating protein and VPS9 domain-containing protein 1 isoform X1 [K27566]
